# Exopolysaccharide biosynthesis - Candidatus Rickettsiella viridis
KEGG pathway rvi00543
Organism: Candidatus Rickettsiella viridis (Prokaryotes > Bacteria > other Gammaproteobacteria > Rickettsiella)
Genes are placed on KEGG's reference pathway by orthology. The organism may not use every step.
Class: Metabolism > Glycan biosynthesis and metabolism

[Genes]
rfe (RVIR1_05300): UDP-GlcNAc:undecaprenyl-phosphate GlcNAc-1-phosphate transferase [K02851; EC 2.7.8.33, 2.7.8.35]
